L-arginine biosynthesis in Mesorhizobium loti

Class: Amino-acid biosynthesis. Proteins placed by automatic annotation (unreviewed entries).

Sub-pathway: N(2)-acetyl-L-ornithine from L-glutamate
Step 1 of 4: amino-acid N-acetyltransferase (EC 2.3.1.1); glutamate N-acetyltransferase (EC 2.3.1.35). Genes: argJ (AU467_04565, A0A101KQW4), argJ (C8D77_10126, A0A8E2WIS1)
  L-glutamate + acetyl-CoA = N-acetyl-L-glutamate + CoA + H(+) [RHEA:24292]
  N(2)-acetyl-L-ornithine + L-glutamate = N-acetyl-L-glutamate + L-ornithine [RHEA:15349]
Step 2 of 4: acetylglutamate kinase (EC 2.7.2.8). Genes: argB (AU467_21480, A0A101KT15), argB (C8D77_105262, A0A8E2WAX7)
  N-acetyl-L-glutamate + ATP = N-acetyl-L-glutamyl 5-phosphate + ADP [RHEA:14629]
Step 3 of 4: N-acetyl-gamma-glutamyl-phosphate reductase (EC 1.2.1.38). Genes: argC (AU467_11580, A0A117N4T5), argC (C8D77_10936, A0A8E3B370)
  N-acetyl-L-glutamate 5-semialdehyde + phosphate + NADP(+) = N-acetyl-L-glutamyl 5-phosphate + NADPH + H(+) [RHEA:21588]
Step 4 of 4: acetylornithine transaminase (EC 2.6.1.11). Genes: argD (AU467_12630, A0A117N4Q7), argD (C8D77_104455, A0A8E2WC25)
  N(2)-acetyl-L-ornithine + 2-oxoglutarate = N-acetyl-L-glutamate 5-semialdehyde + L-glutamate [RHEA:18049]

Sub-pathway: carbamoyl phosphate from bicarbonate
Step 1 of 1: carbamoyl-phosphate synthase (glutamine-hydrolyzing) (EC 6.3.5.5). Genes: carA (C8D77_1011094, A0A8E2WH92)
  hydrogencarbonate + L-glutamine + 2 ATP + H2O = carbamoyl phosphate + L-glutamate + 2 ADP + phosphate + 2 H(+) [RHEA:18633]
  L-glutamine + H2O = L-glutamate + NH4(+) [RHEA:15889]
Step 1 of 1: carbamoyl-phosphate synthase (glutamine-hydrolyzing) (EC 6.3.5.5); carbamoyl-phosphate synthase (ammonia) (EC 6.3.4.16). Genes: carB (AU467_22045, A0A101KSW2), carB (C8D77_1011077, A0A8E2WHF3)
  hydrogencarbonate + L-glutamine + 2 ATP + H2O = carbamoyl phosphate + L-glutamate + 2 ADP + phosphate + 2 H(+) [RHEA:18633]
  hydrogencarbonate + NH4(+) + 2 ATP = carbamoyl phosphate + 2 ADP + phosphate + 2 H(+) [RHEA:18029]

Sub-pathway: L-arginine from L-ornithine and carbamoyl phosphate
Step 2 of 3: argininosuccinate synthase (EC 6.3.4.5). Genes: argG (C8D77_103149, A0A8E2WF85)
  L-citrulline + L-aspartate + ATP = 2-(N(omega)-L-arginino)succinate + AMP + diphosphate + H(+) [RHEA:10932]
Step 3 of 3: argininosuccinate lyase (EC 4.3.2.1). Genes: C8D77_1362 (A0A8E2W581), argH (C8D77_11895, A0A8E2W8V5)
  2-(N(omega)-L-arginino)succinate = fumarate + L-arginine [RHEA:24020]
